One subsystem of EMBL GEMs Endozoicomonas montiporae CL 33, a genome-scale metabolic model of Endozoicomonas montiporae CL 33: 43 reactions and 40 genes.
The model file names no subsystems; reactions are grouped by the subsystem or pathway that their identifiers have in BiGG, VMH, KEGG or MetaCyc, so a group may be only a fragment of its pathway.

1. Acetaldehyde reversible transport
   Acetaldehyde [extracellular space] <=> Acetaldehyde [cytosol]
   Genes: none (spontaneous)

2. L alanine reversible transport via proton symport
   L-Alanine [extracellular space] + H+ [extracellular space] <=> L-Alanine [cytosol] + H+ [cytosol]
   Genes: WP_051790508.1 or WP_086936438.1

3. Alanine-Sodium symporter
   L-Alanine [extracellular space] + Sodium [extracellular space] => L-Alanine [cytosol] + Sodium [cytosol]
   Genes: WP_034872563.1

4. L-asparate transport via proton symport (3 H)
   L-Aspartate [extracellular space] + 3 H+ [extracellular space] => L-Aspartate [cytosol] + 3 H+ [cytosol]
   Genes: WP_034873041.1 or WP_034877198.1

5. Choline transport via proton symport
   Choline [extracellular space] + H+ [extracellular space] <=> Choline [cytosol] + H+ [cytosol]
   Genes: WP_086936416.1

6. CO2 transporter via diffusion
   CO2 [extracellular space] <=> CO2 [cytosol]
   Genes: none (spontaneous)

7. Deoxyadenosine transport in via proton symport
   Deoxyadenosine [extracellular space] + H+ [extracellular space] => Deoxyadenosine [cytosol] + H+ [cytosol]
   Genes: WP_034873722.1

8. Deoxycytidine transport in via proton symport
   Deoxycytidine [extracellular space] + H+ [extracellular space] => Deoxycytidine [cytosol] + H+ [cytosol]
   Genes: WP_034873722.1

9. Deoxyuridine transport in via proton symport
   Deoxyuridine [extracellular space] + H+ [extracellular space] => Deoxyuridine [cytosol] + H+ [cytosol]
   Genes: WP_034873722.1

10. Ethanolamine transport via diffusion  extracellular
   Ethanolamine [extracellular space] <=> Ethanolamine [cytosol]

11. Formate transport via diffusion
   Formate [extracellular space] <=> Formate [cytosol]
   Genes: WP_034872276.1

12. Fumarate transport via proton symport (3 H)
   Fumarate [extracellular space] + 3 H+ [extracellular space] => Fumarate [cytosol] + 3 H+ [cytosol]
   Genes: WP_034873041.1 or WP_034877198.1

13. Glyceraldehyde facilitated diffusion
   D-Glyceraldehyde [extracellular space] <=> D-Glyceraldehyde [cytosol]
   Genes: WP_034878564.1

14. Glycerol transport via channel
   Glycerol [cytosol] <=> Glycerol [extracellular space]
   Genes: WP_034877947.1 or WP_034878564.1

15. Glycine reversible transport via proton symport
   Glycine [extracellular space] + H+ [extracellular space] <=> Glycine [cytosol] + H+ [cytosol]
   Genes: WP_086936438.1

16. Guanine reversible transport via proton symport
   Guanine [extracellular space] + H+ [extracellular space] => Guanine [cytosol] + H+ [cytosol]
   Genes: WP_034879815.1 or WP_082212146.1

17. H2O transport via diffusion
   H2O [extracellular space] <=> H2O [cytosol]
   Genes: none (spontaneous)

18. H2St
   Hydrogen sulfide [extracellular space] <=> Hydrogen sulfide [cytosol]
   Genes: none (spontaneous)

19. Hypoxanthine reversible transport via proton symport
   H+ [extracellular space] + Hypoxanthine [extracellular space] => H+ [cytosol] + Hypoxanthine [cytosol]
   Genes: WP_034879815.1 or WP_082212146.1

20. Indole transport via proton symport, reversible
   H+ [extracellular space] + Indole [extracellular space] <=> H+ [cytosol] + Indole [cytosol]
   Genes: WP_034877686.1

21. Potassium reversible transport  via proton symport
   H+ [extracellular space] + Potassium [extracellular space] => H+ [cytosol] + Potassium [cytosol]
   Genes: WP_034872306.1 or WP_034872721.1 or WP_034872935.1 or WP_034878982.1

22. Malate transport via proton symport (3 H)
   3 H+ [extracellular space] + L-Malate [extracellular space] => 3 H+ [cytosol] + L-Malate [cytosol]
   Genes: WP_034873041.1 or WP_034877198.1

23. Alpha ketoglutaratemalate transporter
   2-Oxoglutarate [cytosol] + L-Malate [extracellular space] <=> L-Malate [cytosol] + 2-Oxoglutarate [extracellular space]
   Genes: WP_051790173.1

24. 2 oxoglutarate reversible transport via symport
   2-Oxoglutarate [extracellular space] + H+ [extracellular space] <=> 2-Oxoglutarate [cytosol] + H+ [cytosol]
   Genes: WP_082211886.1

25. Maltopentaose transport via ABC system
   ATP [cytosol] + H2O [cytosol] + Maltopentaose [extracellular space] => ADP [cytosol] + H+ [cytosol] + Maltopentaose [cytosol] + Phosphate [cytosol]
   Genes: WP_034874825.1 and WP_034874829.1 and WP_034874847.1 and WP_034875628.1 and WP_051789793.1

26. Maltotetraose transport via ABC system, EC 3.6.3
   ATP [cytosol] + H2O [cytosol] + Maltotetraose [extracellular space] => ADP [cytosol] + H+ [cytosol] + Maltotetraose [cytosol] + Phosphate [cytosol]
   Genes: WP_034874825.1 and WP_034874829.1 and WP_034874847.1 and WP_034875628.1 and WP_051789793.1

27. Melibiose transport in via symport
   H+ [extracellular space] + Melibiose [extracellular space] => H+ [cytosol] + Melibiose [cytosol]
   Genes: WP_034877860.1

28. Sodium proton antiporter  HNA is 11
   Sodium [cytosol] + H+ [extracellular space] => H+ [cytosol] + Sodium [extracellular space]
   Genes: WP_034872816.1 or WP_034873576.1 or WP_034879138.1

29. Sodium proton antiporter (H:NA is 1.5)
   2 Sodium [cytosol] + 3 H+ [extracellular space] => 3 H+ [cytosol] + 2 Sodium [extracellular space]
   Genes: WP_034879168.1

30. Ammonia reversible transport
   Ammonium [extracellular space] <=> Ammonium [cytosol]
   Genes: WP_034877985.1 (can also be spontaneous)

31. O2 transport  diffusion
   O2 [extracellular space] <=> O2 [cytosol]
   Genes: none (spontaneous)

32. Phosphate reversible transport via symport
   H+ [extracellular space] + Phosphate [extracellular space] <=> H+ [cytosol] + Phosphate [cytosol]
   Genes: WP_034877948.1 or WP_034879580.1 or WP_034879584.1

33. L proline reversible transport via proton symport
   H+ [extracellular space] + L-Proline [extracellular space] <=> H+ [cytosol] + L-Proline [cytosol]
   Genes: WP_034874216.1 or WP_034878318.1 or WP_082212236.1

34. Na+/Proline-L symporter
   Sodium [extracellular space] + L-Proline [extracellular space] => Sodium [cytosol] + L-Proline [cytosol]
   Genes: WP_034874216.1 or WP_034878318.1

35. L-serine via sodium symport
   Sodium [extracellular space] + L-Serine [extracellular space] => Sodium [cytosol] + L-Serine [cytosol]
   Genes: WP_034874535.1

36. SO4t4 2
   2 Sodium [extracellular space] + Sulfate [extracellular space] => 2 Sodium [cytosol] + Sulfate [cytosol]
   Genes: WP_034879639.1

37. Spermidine transport out via proton antiport
   Spermidine [cytosol] + H+ [extracellular space] => H+ [cytosol] + Spermidine [extracellular space]
   Genes: WP_034872322.1

38. Succintate transport via proton symport (3 H)
   3 H+ [extracellular space] + Succinate [extracellular space] => 3 H+ [cytosol] + Succinate [cytosol]
   Genes: WP_034873041.1 or WP_034877198.1

39. Succinate transport via proton symport
   H+ [extracellular space] + Succinate [extracellular space] <=> H+ [cytosol] + Succinate [cytosol]
   Genes: WP_082211886.1

40. L-threonine  via sodium symport
   Sodium [extracellular space] + L-Threonine [extracellular space] => Sodium [cytosol] + L-Threonine [cytosol]
   Genes: WP_034874535.1

41. Uracil transport via facilated diffusion
   Uracil [extracellular space] <=> Uracil [cytosol]
   Genes: WP_051790166.1

42. Urea transport via facilitate diffusion
   Urea [extracellular space] <=> Urea [cytosol]
   Genes: WP_034878564.1

43. Uridine transport in via proton symport
   H+ [extracellular space] + Uridine [extracellular space] => H+ [cytosol] + Uridine [cytosol]
   Genes: WP_034873722.1

Genes: WP_051790173.1, WP_082211886.1, WP_051790508.1, WP_086936438.1, WP_034872563.1, WP_034873041.1, WP_034877198.1, WP_086936416.1, WP_034873722.1, WP_034872276.1, WP_034878564.1, WP_034877947.1, WP_034879815.1, WP_082212146.1, WP_034877686.1, WP_034872306.1, WP_034872721.1, WP_034872935.1, WP_034878982.1, WP_034874825.1, WP_034874829.1, WP_034874847.1, WP_034875628.1, WP_051789793.1, WP_034877860.1, WP_034872816.1, WP_034873576.1, WP_034879138.1, WP_034879168.1, WP_034877985.1, WP_034877948.1, WP_034879580.1, WP_034879584.1, WP_034874216.1, WP_034878318.1, WP_082212236.1, WP_034874535.1, WP_034879639.1, WP_034872322.1, WP_051790166.1

Subsystem: Transport, extracellular